Glutathione biosynthesis in Macaca mulatta

Class: Sulfur metabolism. Proteins placed by automatic annotation (unreviewed entries).

Sub-pathway: glutathione from L-cysteine and L-glutamate
Step 1 of 2: glutamate--cysteine ligase (EC 6.3.2.2). Genes: GCLC (F7EZ43)
  L-cysteine + L-glutamate + ATP = gamma-L-glutamyl-L-cysteine + ADP + phosphate + H(+) [RHEA:13285]
Step 2 of 2: glutathione synthase (EC 6.3.2.3). Genes: GSS (F7EMC7)
  gamma-L-glutamyl-L-cysteine + glycine + ATP = glutathione + ADP + phosphate + H(+) [RHEA:13557]

Not placed at a step:
Other members. Genes: GCLM (F6RLS0), GCLC (H9ETY9)
